Organism: Brevibacterium antiquum. Proteins placed by automatic annotation (unreviewed entries).

Sub-pathway: D-glyceraldehyde 3-phosphate and beta-D-fructose 6-phosphate from D-ribose 5-phosphate and D-xylulose 5-phosphate (non-oxidative stage)
Step 2 of 3: transaldolase (EC 2.2.1.2). Genes: tal (BANT10_00260, A0A2H1HR52)
  D-sedoheptulose 7-phosphate + D-glyceraldehyde 3-phosphate = D-erythrose 4-phosphate + beta-D-fructose 6-phosphate [RHEA:17053]

Pathway: pentose phosphate pathway (carbohydrate degradation) in Brevibacterium antiquum.
